AGORA2 Paeniclostridium sordellii UMC178: Vitamin B6 metabolism
Organism: Paeniclostridium sordellii UMC178
5 reactions and 3 genes.
Reactions are grouped by the subsystem they have in other AGORA2 strains.

- D-Erythrose 4-phosphate + H2O + NAD+ ⇌ 4-Phospho-D-erythronate + 2 H+ + NADH in the cytoplasm. Erythrose 4-phosphate dehydrogenase (EC 1.2.1.72), encoded by Paeniclostridium_sordellii_UMC178__.RAST.CDS.2839 or Paeniclostridium_sordellii_UMC178__.RAST.CDS.943.
- Glyceraldehyde 3-phosphate + L-glutamine + D-ribulose 5-phosphate(2-) → L-glutamate + 3 H2O + H+ + phosphate + Pyridoxal 5-phosphate in the cytoplasm. Pyridoxine biosynthesis glutamine amidotransferase (EC 2.4.2.-), no gene assigned.
- ATP + Pyridoxamine → ADP + H+ + Pyridoxamine 5-phosphate in the cytoplasm. Pyridoxamine Kinase (EC 2.7.1.35), encoded by Paeniclostridium_sordellii_UMC178__.RAST.CDS.991.
- ATP + Pyridoxal → ADP + H+ + Pyridoxal 5-phosphate in the cytoplasm. Pyridoxal Kinase (EC 2.7.1.35), encoded by Paeniclostridium_sordellii_UMC178__.RAST.CDS.991.
- ATP + Pyridoxine → ADP + H+ + Pyridoxine 5-phosphate in the cytoplasm. Pyridoxine Kinase (EC 2.7.1.35), encoded by Paeniclostridium_sordellii_UMC178__.RAST.CDS.991.

Genes: Paeniclostridium_sordellii_UMC178__.RAST.CDS.2839, Paeniclostridium_sordellii_UMC178__.RAST.CDS.943, Paeniclostridium_sordellii_UMC178__.RAST.CDS.991